Pathway: Carbon fixation pathways in prokaryotes - Formosa bonchosmolovskayae
KEGG pathway fbh00720
Organism: Formosa bonchosmolovskayae (Prokaryotes > Bacteria > Bacteroidota > Formosa)
Derived from the reference map by orthology, which does not show that the pathway is active here.
Only part of this genome's gene assignments is listed here.
Class: Metabolism > Energy metabolism

## Reactions
  Acetyl-CoA => Malonyl-CoA. ATP + Acetyl-CoA + HCO3- <=> ADP + Orthophosphate + Malonyl-CoA (R00742, EC 6.4.1.2). Catalysed by acetyl-CoA carboxylase, biotin carboxylase subunit: accC (ACKC83_04590); acetyl-CoA carboxylase carboxyl transferase subunit beta: accD (ACKC83_07990).
  Fumarate <=> (S)-Malate. (S)-Malate <=> Fumarate + H2O (R01082, EC 4.2.1.2). Catalysed by fumarate hydratase, class II: fumC (ACKC83_15105).
  Succinate => Succinyl-CoA. ATP + Succinate + CoA <=> ADP + Orthophosphate + Succinyl-CoA (R00405, EC 6.2.1.5). Catalysed by succinyl-CoA synthetase alpha subunit: sucD (ACKC83_14805); succinyl-CoA synthetase beta subunit: sucC (ACKC83_09365).
  Acetate => Acetyl-CoA. ATP + Acetate + CoA <=> AMP + Diphosphate + Acetyl-CoA (R00235, EC 6.2.1.1). Catalysed by acetyl-CoA synthetase: acs (ACKC83_11515).
